# Cationic antimicrobial peptide (CAMP) resistance - Marinomonas primoryensis
KEGG pathway mpri01503
Organism: Marinomonas primoryensis (Prokaryotes > Bacteria > other Gammaproteobacteria > Marinomonas)
Genes are placed on KEGG's reference pathway by orthology. The organism may not use every step.
Class: Human Diseases > Drug resistance: antimicrobial

Interactions and regulation (reference wiring, genes placed by orthology)
  MP3633_2483 [cpxA] activates MP3633_1553 [cpxR]/MP3633_2484 [cpxR].
  MP3633_1553 [cpxR]/MP3633_2484 [cpxR] induces expression of MP3633_1543 [amiABC], MP3633_2913 [degP], MP3633_3277 [dsbA] and MP3633_0914 [PPIA].
  MP3633_0683 [acrA] binds MP3633_0684 [acrB].
  The complex of MP3633_0683 [acrA] + MP3633_0684 [acrB] binds MP3633_1322 [tolC].
  lpxA activates KDO2-lipid A.

Genes
  MP3633_3785: phosphoethanolamine transferase CptA superfamily protein [K03760; EC 2.7.8.43]
  MP3633_0619: phosphoethanolamine--lipid A transferase [K03760; EC 2.7.8.43]
  MP3633_2483: two-component system sensory histidine kinase CpxA [K07640; EC 2.7.13.3]
  MP3633_1553: DNA-binding response regulator protein OmpR [K07662]
  MP3633_2484: OmpR/PhoB superfamily protein [K07662]
  MP3633_1543: N-acetylmuramoyl-L-alanine amidase [K01448; EC 3.5.1.28]
  MP3633_2913: DegQ family serine endoprotease [K04771; EC 3.4.21.107]
  MP3633_3277: thiol:disulfide interchange protein DsbA/DsbL [K03673; EC 1.8.4.15]
  MP3633_0914: peptidyl-prolyl cis-trans isomerase [K03767; EC 5.2.1.8]
  MP3633_0683: RND efflux system membrane fusion protein [K03585]
  MP3633_0684: RND efflux system inner membrane transporter [K18138]
  MP3633_1322: TolC family outer membrane protein [K12340]
  lpxA (MP3633_2760): acyl-[acyl-carrier-protein]--UDP-N-acetylglucosamine O-acyltransferase [K00677; EC 2.3.1.129]
